Protoporphyrin-IX biosynthesis in Dokdonella fugitiva

Class: Porphyrin-containing compound metabolism. Proteins placed by automatic annotation (unreviewed entries).

Sub-pathway: 5-aminolevulinate from L-glutamyl-tRNA(Glu)
Step 1 of 2: glutamyl-tRNA reductase (EC 1.2.1.70). Genes: hemA (EV148_102390, A0A4R2IBX5), hemA (FHW12_002385, A0A839F7M2)
  (S)-4-amino-5-oxopentanoate + tRNA(Glu) + NADP(+) = L-glutamyl-tRNA(Glu) + NADPH + H(+) [RHEA:12344]
Step 2 of 2: glutamate-1-semialdehyde 2,1-aminomutase (EC 5.4.3.8). Genes: hemL (EV148_101369, A0A4R2IFI9), hemL (FHW12_002056, A0A839F1C0)
  (S)-4-amino-5-oxopentanoate = 5-aminolevulinate [RHEA:14265]

Sub-pathway: coproporphyrinogen-III from 5-aminolevulinate
Step 1 of 4: porphobilinogen synthase (EC 4.2.1.24). Genes: EV148_10318 (A0A4R2IBJ8), FHW12_001540 (A0A839EY63)
  2 5-aminolevulinate = porphobilinogen + 2 H2O + H(+) [RHEA:24064]
Step 2 of 4: hydroxymethylbilane synthase (EC 2.5.1.61). Genes: hemC (EV148_103308, A0A4R2ICY4), hemC (FHW12_003736, A0A839F8U4)
  4 porphobilinogen + H2O = hydroxymethylbilane + 4 NH4(+) [RHEA:13185]
Step 3 of 4: uroporphyrinogen-III synthase (EC 4.2.1.75). Genes: EV148_101524 (A0A4R2IK82), FHW12_001903 (A0A839F1D3)
  hydroxymethylbilane = uroporphyrinogen III + H2O [RHEA:18965]
Step 4 of 4: uroporphyrinogen decarboxylase (EC 4.1.1.37). Genes: hemE (EV148_11098, A0A4R2I0M6), hemE (FHW12_003370, A0A839EWU7)
  uroporphyrinogen III + 4 H(+) = coproporphyrinogen III + 4 CO2 [RHEA:19865]

Sub-pathway: protoporphyrinogen-IX from coproporphyrinogen-III (AdoMet route)
Step 1 of 1: coproporphyrinogen dehydrogenase (EC 1.3.98.3). Genes: EV148_10787 (A0A4R2I5H1), FHW12_003587 (A0A839FB65)
  coproporphyrinogen III + 2 S-adenosyl-L-methionine = protoporphyrinogen IX + 2 5'-deoxyadenosine + 2 L-methionine + 2 CO2 [RHEA:15425]

Sub-pathway: protoporphyrinogen-IX from coproporphyrinogen-III (O2 route)
Step 1 of 1: coproporphyrinogen oxidase (EC 1.3.3.3). Genes: hemF (EV148_101766, A0A4R2IGI6), hemF (FHW12_001643, A0A839F0K0)
  coproporphyrinogen III + O2 + 2 H(+) = protoporphyrinogen IX + 2 CO2 + 2 H2O [RHEA:18257]

Sub-pathway: protoporphyrin-IX from protoporphyrinogen-IX
Step 1 of 1. Genes: EV148_11429 (A0A4R2HXM1), FHW12_003833 (A0A839EXZ3)
  protoporphyrinogen IX + 3 A = protoporphyrin IX + 3 AH2 [RHEA:62000]
